Secondary metabolism > terpenoids > cycloartenol biosynthesis > squalene epoxidase
Phyllostachys edulis, MapMan bin assignment (PLAZA 5.0)

Identifier: 9.1.5.2
Parent bin: Secondary metabolism > terpenoids > cycloartenol biosynthesis

Genes assigned to this bin (5):
PH02Gene49226, PH02Gene19154, PH02Gene18862, PH02Gene29274, PH02Gene43841
